AGORA2 Acetatifactor muris GP69: Phenylalanine metabolism
Organism: Acetatifactor muris GP69
10 reactions and 11 genes.

1. 3-deoxy-D-arabino-heptulosonate 7-phosphate synthetase (DDPA), EC 4.1.2.15
   D-Erythrose 4-phosphate + Water + Phosphoenolpyruvate -> 2-Dehydro-3-deoxy-D-arabino-heptonate 7-phosphate + hydrogenphosphate  (cytosol)
   Genes: unknown genes and BN2512_RS00780

2. 3-dehydroquinate synthase (DHQS), EC 4.2.3.4
   2-Dehydro-3-deoxy-D-arabino-heptonate 7-phosphate -> 3-Dehydroquinate + hydrogenphosphate  (cytosol)
   Genes: BN2512_RS16935

3. 3-dehydroquinate dehydratase, irreversible (DHQTi), EC 4.2.1.10
   3-Dehydroquinate -> 3-Dehydroshikimate + Water  (cytosol)
   Genes: BN2512_RS08185

4. 4-hydroxy-2-oxopentanoate aldolase (HOPNTAL), EC 4.1.3.39
   4-Hydroxy-2-oxopentanoate -> Acetaldehyde + Pyruvate  (cytosol)
   Genes: BN2512_RS15095 or BN2512_RS01165

5. L-arogenate:2-oxoglutarate aminotransferase (LARGNAT), EC 2.6.1.57
   L-Arogenate + Oxaloacetate <-> L-aspartate + Prephenate  (cytosol)
   Genes: BN2512_RS14745

6. prephenate dehydratase (PPNDH), EC 4.2.1.51
   proton + Prephenate -> Carbon dioxide + Water + keto-phenylpyruvate  (cytosol)
   Genes: BN2512_RS16490

7. Phenylalanine Transaminase (PHETA1), EC 2.6.1.1, 2.6.1.42, 2.6.1.5, 2.6.1.57, 2.6.1.58, 2.6.1.9
   2-Oxoglutarate + L-phenylalanine <-> L-glutamate + keto-phenylpyruvate  (cytosol)
   Genes: BN2512_RS14745 or (unknown gene and BN2512_RS10595)

8. shikimate kinase (SHKK), EC 2.7.1.71
   ATP + Shikimate -> ADP + proton + Shikimate 5-phosphate  (cytosol)
   Genes: BN2512_RS10750

9. 3-phosphoshikimate 1-carboxyvinyltransferase (PSCVT), EC 2.5.1.19
   Phosphoenolpyruvate + Shikimate 5-phosphate <-> 5-O-(1-Carboxyvinyl)-3-phosphoshikimate + hydrogenphosphate  (cytosol)
   Genes: BN2512_RS13155

10. chorismate synthase (CHORS), EC 4.2.3.5
   5-O-(1-Carboxyvinyl)-3-phosphoshikimate -> chorismate + hydrogenphosphate  (cytosol)
   Genes: BN2512_RS06070